L-tryptophan biosynthesis in Pelagibaculum spongiae

Class: Amino-acid biosynthesis. Proteins placed by automatic annotation (unreviewed entries).

Sub-pathway: L-tryptophan from chorismate
Step 1 of 5: anthranilate synthase (EC 4.1.3.27). Genes: trpE (DC094_18105, A0A2V1GPY1)
  chorismate + L-glutamine = anthranilate + pyruvate + L-glutamate + H(+) [RHEA:21732]
Step 2 of 5: anthranilate phosphoribosyltransferase (EC 2.4.2.18). Genes: trpD (DC094_04185, A0A2V1H0S7)
  N-(5-phospho-beta-D-ribosyl)anthranilate + diphosphate = 5-phospho-alpha-D-ribose 1-diphosphate + anthranilate [RHEA:11768]
Step 3 of 5: phosphoribosylanthranilate isomerase (EC 5.3.1.24). Genes: trpF (DC094_01285, A0A2V1H151)
  N-(5-phospho-beta-D-ribosyl)anthranilate = 1-(2-carboxyphenylamino)-1-deoxy-D-ribulose 5-phosphate [RHEA:21540]
Step 4 of 5: indole-3-glycerol-phosphate synthase (EC 4.1.1.48). Genes: trpC (DC094_04180, A0A2V1H2L9)
  1-(2-carboxyphenylamino)-1-deoxy-D-ribulose 5-phosphate + H(+) = (1S,2R)-1-C-(indol-3-yl)glycerol 3-phosphate + CO2 + H2O [RHEA:23476]
Step 5 of 5: tryptophan synthase (EC 4.2.1.20). Genes: trpA (DC094_01275, A0A2V1GZ14), trpB (DC094_10660, A0A2V1H251), trpB (DC094_01280, A0A2V1H718)
  (1S,2R)-1-C-(indol-3-yl)glycerol 3-phosphate + L-serine = D-glyceraldehyde 3-phosphate + L-tryptophan + H2O [RHEA:10532]
